A KEGG organism pathway
Organism: Candidatus Endoriftia persephonae (Prokaryotes > Bacteria > other Gammaproteobacteria > Endoriftia)
The steps and any description are KEGG's general ones. This genome's genes are matched to them by orthology.
Only part of this genome's gene assignments is listed here.

## Interactions and regulation (reference wiring, genes placed by orthology)
* Key: -> activation, -| inhibition, => induced expression, =| repressed expression, --- binding, -+- dissociation, ..> indirect effect, -/- lost interaction, ... state change.
* Orthophosphate is linked to the complex of pstB + pstA + pstC (relation type not given)
* Nitrate/Nitrite/Cyanate is linked to L0Y14_02490 [nrtA] (relation type not given)
* Molybdate is linked to the complex of modC + modB + modA (relation type not given)
* Lipoprotein is linked to lolD (relation type not given)
* Lipopolysaccharide is linked to the complex of lptB + lptG + lptF (relation type not given)
* Heme is linked to the complex of ccmA + ccmB (relation type not given)
* Dipeptide/Heme/5-Aminolevulinate is linked to L0Y14_07975 [dppB] (relation type not given)
* Phospholipid is linked to L0Y14_01205 [mlaF]/L0Y14_11520 [mlaF] (relation type not given)

## Genes
* modC (L0Y14_14425): molybdate transport system ATP-binding protein [K02017; EC 7.3.2.5]
* modB (L0Y14_14420): molybdate transport system permease protein [K02018]
* modA (L0Y14_14415): molybdate transport system substrate-binding protein [K02020]
* pstB (L0Y14_03885): phosphate transport system ATP-binding protein [K02036; EC 7.3.2.1]
* pstC (L0Y14_03895): phosphate transport system permease protein [K02037]
* pstA (L0Y14_03890): phosphate transport system permease protein [K02038]
* L0Y14_01205: ABC transporter ATP-binding protein [K02065]
* L0Y14_11520: ATP-binding cassette domain-containing protein [K02065]
* ccmA (L0Y14_06865): heme exporter protein A [K02193; EC 7.6.2.5]
* ccmB (L0Y14_06860): heme exporter protein B [K02194]
* ccmD (L0Y14_06850): heme exporter protein D [K02196]
* lptB (L0Y14_15495): lipopolysaccharide export system ATP-binding protein [K06861; EC 7.5.2.5]
* lptF (L0Y14_08520): lipopolysaccharide export system permease protein [K07091]
* lolD (L0Y14_06960): lipoprotein-releasing system ATP-binding protein [K09810; EC 7.6.2.-]
* ftsX (L0Y14_02175): cell division transport system permease protein [K09811]
* ftsE (L0Y14_02180): cell division transport system ATP-binding protein [K09812]
* msbA (L0Y14_01585): ATP-binding cassette, subfamily B, bacterial MsbA [K11085; EC 7.5.2.6]
* lptG (L0Y14_08515): lipopolysaccharide export system permease protein [K11720]
* L0Y14_07975: ABC transporter permease [K12369]
* L0Y14_02490: nitrate/nitrite transport system substrate-binding protein [K15576]

This pathway is ABC transporters - Candidatus Endoriftia persephonae.
KEGG pathway eps02010
Class: Environmental Information Processing > Membrane transport

The ATP-binding cassette (ABC) transporters form one of the largest known protein families, and are widespread in bacteria, archaea, and eukaryotes. They couple ATP hydrolysis to active transport of a wide variety of substrates such as ions, sugars, lipids, sterols, peptides, proteins, and drugs. The structure of a prokaryotic ABC transporter usually consists of three components; typically two integral membrane proteins each having six transmembrane segments, two peripheral proteins that bind and hydrolyze ATP, and a periplasmic (or lipoprotein) substrate-binding protein. Many of the genes for the three components form operons as in fact observed in many bacterial and archaeal genomes. On the other hand, in a typical eukaryotic ABC transporter, the membrane spanning protein and the ATP-binding protein are fused, forming a multi-domain protein with the membrane-spanning domain (MSD) and the nucleotide-binding domain (NBD).
